Amino acids and related molecules in Streptomyces yerevanensis NRRL B 16943
Subsystem of EMBL GEMs Streptomyces yerevanensis NRRL B 16943, a genome-scale metabolic model of Streptomyces yerevanensis NRRL B 16943. It holds 10 reactions and 8 genes.
The model file names no subsystems; reactions are grouped by the subsystem or pathway that their identifiers have in BiGG, VMH, KEGG or MetaCyc, so a group may be only a fragment of its pathway.

reaction | equation | compartment | EC | gene rule | PMID
Acetylornithine deacetylase | N2-Acetyl-L-ornithine + H2O => Acetate + L Ornithine | cytosol | 3.5.1.14, 3.5.1.16 | WP_033319222.1 | -
Ornithine transaminase | 2-Oxoglutarate + L Ornithine => L-Glutamate + L-Glutamate 5-semialdehyde | cytosol | 2.6.1.13 | WP_033324999.1 | -
Arginase | L-Arginine + H2O => Urea + L Ornithine | cytosol | 3.5.3.1 | WP_063742075.1 | -
D alanyl aminopeptidase | D-Alanyl-D-alanine + H2O => 2 D-Alanine | extracellular space | 3.4.13.22 | WP_033320225.1 | -
Dihydroxy acid dehydratase  2 3 dihydroxy 3 methylpentanoate | (R)-2,3-Dihydroxy-3-methylpentanoate => H2O + R 2 Oxo 3 methylpentanoate | cytosol | - | WP_033317848.1 | -
Isoleucine dehydrogenase | H2O + L-Isoleucine + NAD+ <=> H+ + NADH + Ammonium + R 2 Oxo 3 methylpentanoate | cytosol | 1.4.1.20, 1.4.1.9 | WP_033321414.1 | -
Gamma glutamyltransferase | Reduced glutathione + H2O <=> Cys-Gly + L-Glutamate | extracellular space | 3.4.19, 3.4.19.13 | WP_033326734.1 | -
Imidazolonepropionase | H2O + 4-Imidazolone-5-propanoate => N-Formimidoyl-L-glutamate | cytosol | 3.5.2, 3.5.2.7 | WP_051744911.1 | -
5 deoxyribos 5 ylhomocysteinase | H2O + S-Ribosyl-L-homocysteine => L-Homocysteine + D-Ribose | cytosol | 4.4.1.21 | - | -
O succinylhomoserine lyase  methanethiol | O-Succinyl-L-homoserine + Methanethiol => H+ + L-Methionine + Succinate | cytosol | 4.2.99.9 | - | -

Genes: WP_033319222.1, WP_063742075.1, WP_033320225.1, WP_033317848.1, WP_033326734.1, WP_033321414.1, WP_051744911.1, WP_033324999.1